AMP biosynthesis via salvage pathway in Cupriavidus basilensis

Class: Purine metabolism. Proteins placed by automatic annotation (unreviewed entries).

Sub-pathway: AMP from ADP
Step 1 of 1: adenylate kinase (EC 2.7.4.3). Genes: adk (RR42_m0709, A0A0C4YBZ4)
  AMP + ATP = 2 ADP [RHEA:12973]

Sub-pathway: AMP from adenine
Step 1 of 1: adenine phosphoribosyltransferase (EC 2.4.2.7). Genes: apt (RR42_m0436, A0A0C4Y6S7)
  AMP + diphosphate = 5-phospho-alpha-D-ribose 1-diphosphate + adenine [RHEA:16609]
